Dimethylallyl diphosphate biosynthesis in Frigidibacter albus

Class: Isoprenoid biosynthesis. Proteins placed by automatic annotation (unreviewed entries).

Sub-pathway: dimethylallyl diphosphate from (2E)-4-hydroxy-3-methylbutenyl diphosphate
Step 1 of 1: 4-hydroxy-3-methylbut-2-enyl diphosphate reductase (EC 1.17.7.4). Genes: ispH (GS660_02345, A0A6L8VC92)
  isopentenyl diphosphate + 2 oxidized [2Fe-2S]-[ferredoxin] + H2O = (2E)-4-hydroxy-3-methylbut-2-enyl diphosphate + 2 reduced [2Fe-2S]-[ferredoxin] + 2 H(+) [RHEA:24488]
  dimethylallyl diphosphate + 2 oxidized [2Fe-2S]-[ferredoxin] + H2O = (2E)-4-hydroxy-3-methylbut-2-enyl diphosphate + 2 reduced [2Fe-2S]-[ferredoxin] + 2 H(+) [RHEA:24825]

Sub-pathway: dimethylallyl diphosphate from isopentenyl diphosphate
Step 1 of 1: isopentenyl-diphosphate Delta-isomerase (EC 5.3.3.2). Genes: idi (GS660_10555, A0A6L8VIH3)
  isopentenyl diphosphate = dimethylallyl diphosphate [RHEA:23284]
